Glycerophospholipid metabolism in Tepidanaerobacter acetatoxydans Re1
Subsystem of EMBL GEMs Tepidanaerobacter acetatoxydans Re1, a genome-scale metabolic model of Tepidanaerobacter acetatoxydans Re1. It holds 123 reactions and 12 genes.
The model file names no subsystems; reactions are grouped by the subsystem or pathway that their identifiers have in BiGG, VMH, KEGG or MetaCyc, so a group may be only a fragment of its pathway.

1. 2-acyl-glycerophospho-ethanolamine acyltransferase (n-C12:0) (2AGPEAT120)
   2-Acyl-sn-glycero-3-phosphoethanolamine (n-C12:0) + ATP + Dodecanoate (n-C12:0) -> AMP + Phosphatidylethanolamine (didodecanoyl, n-C12:0) + Diphosphate  (cytosol)

2. 2-acyl-glycerophospho-ethanolamine acyltransferase (n-C14:0) (2AGPEAT140)
   2-Acyl-sn-glycero-3-phosphoethanolamine (n-C14:0) + ATP + Tetradecanoate (n-C14:0) -> AMP + Phosphatidylethanolamine (ditetradecanoyl, n-C14:0) + Diphosphate  (cytosol)

3. 2-acyl-glycerophospho-ethanolamine acyltransferase (n-C18:1) (2AGPEAT181)
   2-Acyl-sn-glycero-3-phosphoethanolamine (n-C18:1) + ATP + Octadecenoate (n-C18:1) -> AMP + Phosphatidylethanolamine (dioctadec-11-enoyl, n-C18:1) + Diphosphate  (cytosol)

4. Acyl-(acyl carrier protein):phosphate acyltransferase (C12:0) (ACPPAT120)
   Dodecanoyl-ACP (n-C12:0ACP) + H+ + Phosphate -> Acyl carrier protein + Dodecanoly-phosphate (n-C12:0)  (cytosol)
   Genes: WP_013778255.1

5. Acyl-phosphate:glycerol-3-phosphate acyltransferase (C12:0) (APG3PAT120)
   Dodecanoly-phosphate (n-C12:0) + Glycerol 3-phosphate -> 1-dodecanoyl-sn-glycerol 3-phosphate + H+ + Phosphate  (cytosol)
   Genes: WP_013777678.1

6. 1-tetradecanoyl-sn-glycerol 3-phosphate O-acyltransferase (n-C12:0) (AGPAT120), EC 2.3.1.51
   1-dodecanoyl-sn-glycerol 3-phosphate + Dodecanoyl-ACP (n-C12:0ACP) -> Acyl carrier protein + 1,2-didodecanoyl-sn-glycerol 3-phosphate  (cytosol)
   Genes: WP_013777291.1

7. CDP-diacylglycerol synthetase (n-C12:0) (DASYN120), EC 2.7.7.41
   CTP + H+ + 1,2-didodecanoyl-sn-glycerol 3-phosphate -> CDP-1,2-didodecanoylglycerol + Diphosphate  (cytosol)
   Genes: WP_013778328.1 or WP_013778341.1

8. Phosphatidylglycerol synthase (n-C12:0) (PGSA120), EC 2.7.8.5
   CDP-1,2-didodecanoylglycerol + Glycerol 3-phosphate -> CMP + H+ + Phosphatidylglycerophosphate (didodecanoyl, n-C12:0)  (cytosol)

9. Phosphatidylglycerol phosphate phosphatase (n-C14:0) (PGPP120), EC 3.1.3.27
   H2O + Phosphatidylglycerophosphate (didodecanoyl, n-C12:0) -> Phosphatidylglycerol (didodecanoyl, n-C12:0) + Phosphate  (cytosol)
   Genes: WP_013778140.1

10. Phosphatidate phosphatase (n-C12:0) (PAPA120)
   H2O + 1,2-didodecanoyl-sn-glycerol 3-phosphate -> 1,2-Diacyl-sn-glycerol (didodecanoyl, n-C12:0) + Phosphate  (cytosol)
   Genes: WP_013778140.1

11. Diacylglycerol kinase (n-C12:0) (DAGK120)
   1,2-Diacyl-sn-glycerol (didodecanoyl, n-C12:0) + ATP -> ADP + H+ + 1,2-didodecanoyl-sn-glycerol 3-phosphate  (cytosol)
   Genes: WP_013778182.1

12. Acyl-(acyl carrier protein):phosphate acyltransferase (C14:0) (ACPPAT140)
   H+ + Myristoyl-ACP (n-C14:0ACP) + Phosphate -> Acyl carrier protein + Tetradecanoyl-phosphate (n-C14:0)  (cytosol)
   Genes: WP_013778255.1

13. Acyl-phosphate:glycerol-3-phosphate acyltransferase (C14:0) (APG3PAT140)
   Glycerol 3-phosphate + Tetradecanoyl-phosphate (n-C14:0) -> 1-tetradecanoyl-sn-glycerol 3-phosphate + H+ + Phosphate  (cytosol)
   Genes: WP_013777678.1

14. 1-tetradecanoyl-sn-glycerol 3-phosphate O-acyltransferase (n-C14:0) (AGPAT140), EC 2.3.1.51
   1-tetradecanoyl-sn-glycerol 3-phosphate + Myristoyl-ACP (n-C14:0ACP) -> Acyl carrier protein + 1,2-ditetradecanoyl-sn-glycerol 3-phosphate  (cytosol)
   Genes: WP_013777291.1

15. CDP-diacylglycerol synthetase (n-C14:0) (DASYN140), EC 2.7.7.41
   CTP + H+ + 1,2-ditetradecanoyl-sn-glycerol 3-phosphate -> CDP-1,2-ditetradecanoylglycerol + Diphosphate  (cytosol)
   Genes: WP_013778328.1 or WP_013778341.1

16. Phosphatidylglycerol synthase (n-C14:0) (PGSA140)
   CDP-1,2-ditetradecanoylglycerol + Glycerol 3-phosphate -> CMP + H+ + Phosphatidylglycerophosphate (ditetradecanoyl, n-C14:0)  (cytosol)

17. Phosphatidylglycerol phosphate phosphatase (n-C14:0) (PGPP140)
   H2O + Phosphatidylglycerophosphate (ditetradecanoyl, n-C14:0) -> Phosphatidylglycerol (ditetradecanoyl, n-C14:0) + Phosphate  (cytosol)
   Genes: WP_013778140.1

18. Phosphatidate phosphatase (n-C14:0) (PAPA140)
   H2O + 1,2-ditetradecanoyl-sn-glycerol 3-phosphate -> 1,2-Diacyl-sn-glycerol (ditetradecanoyl, n-C14:0) + Phosphate  (cytosol)
   Genes: WP_013778140.1

19. Diacylglycerol kinase (n-C14:0) (DAGK140)
   1,2-Diacyl-sn-glycerol (ditetradecanoyl, n-C14:0) + ATP -> ADP + H+ + 1,2-ditetradecanoyl-sn-glycerol 3-phosphate  (cytosol)
   Genes: WP_013778182.1

20. Acyl-(acyl carrier protein):phosphate acyltransferase (C14:1) (ACPPAT141)
   H+ + Phosphate + Cis-tetradec-7-enoyl-[acyl-carrier protein] (n-C14:1) -> Acyl carrier protein + Tetradecanoyl-phosphate (n-C14:1)  (cytosol)
   Genes: WP_013778255.1

21. Acyl-phosphate:glycerol-3-phosphate acyltransferase (C14:1) (APG3PAT141)
   Glycerol 3-phosphate + Tetradecanoyl-phosphate (n-C14:1) -> 1-tetradec-7-enoyl-sn-glycerol 3-phosphate + H+ + Phosphate  (cytosol)
   Genes: WP_013777678.1

22. 1-tetradec-7-enoyl-sn-glycerol 3-phosphate O-acyltransferase (n-C14:1) (AGPAT141), EC 2.3.1.51
   1-tetradec-7-enoyl-sn-glycerol 3-phosphate + Cis-tetradec-7-enoyl-[acyl-carrier protein] (n-C14:1) -> Acyl carrier protein + 1,2-ditetradec-7-enoyl-sn-glycerol 3-phosphate  (cytosol)
   Genes: WP_013777291.1

23. CDP-diacylglycerol synthetase (n-C14:1) (DASYN141), EC 2.7.7.41
   CTP + H+ + 1,2-ditetradec-7-enoyl-sn-glycerol 3-phosphate -> CDP-1,2-ditetradec-7-enoylglycerol + Diphosphate  (cytosol)
   Genes: WP_013778328.1

24. Phosphatidylglycerol synthase (n-C14:1) (PGSA141)
   CDP-1,2-ditetradec-7-enoylglycerol + Glycerol 3-phosphate -> CMP + H+ + Phosphatidylglycerophosphate (ditetradec-7-enoyl, n-C14:1)  (cytosol)

25. Phosphatidylglycerol phosphate phosphatase (n-C14:1) (PGPP141)
   H2O + Phosphatidylglycerophosphate (ditetradec-7-enoyl, n-C14:1) -> Phosphatidylglycerol (ditetradec-7-enoyl, n-C14:1) + Phosphate  (cytosol)
   Genes: WP_013778140.1

26. Acylphosphatase (C14:1) (APH141)
   H2O + Tetradecanoyl-phosphate (n-C14:1) -> 2 H+ + Phosphate + Tetradecenoate (n-C14:1)  (cytosol)
   Genes: WP_013778231.1

27. 2-acyl-glycerophospho-ethanolamine acyltransferase (n-C14:1) (2AGPEAT141)
   2-Acyl-sn-glycero-3-phosphoethanolamine (n-C14:1) + ATP + Tetradecenoate (n-C14:1) -> AMP + Phosphatidylethanolamine (ditetradec-7-enoyl, n-C14:1) + Diphosphate  (cytosol)

28. Acyl-(acyl carrier protein):phosphate acyltransferase (C16:0) (ACPPAT160)
   H+ + Palmitoyl-ACP (n-C16:0ACP) + Phosphate -> Acyl carrier protein + Hexadecanoyl-phosphate (n-C16:0)  (cytosol)
   Genes: WP_013778255.1

29. Acyl-phosphate:glycerol-3-phosphate acyltransferase (C16:0) (APG3PAT160)
   Glycerol 3-phosphate + Hexadecanoyl-phosphate (n-C16:0) -> 1-hexadecanoyl-sn-glycerol 3-phosphate + H+ + Phosphate  (cytosol)
   Genes: WP_013777678.1

30. 1-hexadecanoyl-sn-glycerol 3-phosphate O-acyltransferase (n-C16:0) (AGPAT160), EC 2.3.1.51
   1-hexadecanoyl-sn-glycerol 3-phosphate + Palmitoyl-ACP (n-C16:0ACP) -> Acyl carrier protein + 1,2-dihexadecanoyl-sn-glycerol 3-phosphate  (cytosol)
   Genes: WP_013777291.1 or WP_013778412.1

31. CDP-diacylglycerol synthetase (n-C16:0) (DASYN160), EC 2.7.7.41
   CTP + H+ + 1,2-dihexadecanoyl-sn-glycerol 3-phosphate -> CDP-1,2-dihexadecanoylglycerol + Diphosphate  (cytosol)
   Genes: WP_013778328.1 or WP_013778341.1

32. Phosphatidylglycerol synthase (n-C16:0) (PGSA160), EC 2.7.8.5
   CDP-1,2-dihexadecanoylglycerol + Glycerol 3-phosphate -> CMP + H+ + Phosphatidylglycerophosphate (dihexadecanoyl, n-C16:0)  (cytosol)

33. Phosphatidylglycerol phosphate phosphatase (n-C16:0) (PGPP160), EC 3.1.3.27
   H2O + Phosphatidylglycerophosphate (dihexadecanoyl, n-C16:0) -> Phosphatidylglycerol (dihexadecanoyl, n-C16:0) + Phosphate  (cytosol)
   Genes: WP_013778140.1

34. Phosphatidylserine syntase (n-C16:0) (PSSA160), EC 2.7.8.8
   CDP-1,2-dihexadecanoylglycerol + L-Serine -> CMP + H+ + Phosphatidylserine (dihexadecanoyl, n-C16:0)  (cytosol)

35. Phosphatidylserine decarboxylase (n-C16:0) (PSD160), EC 4.1.1.65
   H+ + Phosphatidylserine (dihexadecanoyl, n-C16:0) -> CO2 + Phosphatidylethanolamine (dihexadecanoyl, n-C16:0)  (cytosol)

36. Phosphatidate phosphatase (n-C16:0) (PAPA160), EC 3.1.3.4
   H2O + 1,2-dihexadecanoyl-sn-glycerol 3-phosphate -> 1,2-Diacyl-sn-glycerol (dihexadecanoyl, n-C16:0) + Phosphate  (cytosol)
   Genes: WP_013778140.1

37. Diacylglycerol kinase (n-C16:0) (DAGK160), EC 2.7.1.107
   1,2-Diacyl-sn-glycerol (dihexadecanoyl, n-C16:0) + ATP -> ADP + H+ + 1,2-dihexadecanoyl-sn-glycerol 3-phosphate  (cytosol)
   Genes: WP_013778182.1

38. Acyl-(acyl carrier protein):phosphate acyltransferase (C16:1) (ACPPAT161)
   H+ + Cis-hexadec-9-enoyl-[acyl-carrier protein] (n-C16:1) + Phosphate -> Acyl carrier protein + Hexadecanoyl-phosphate (n-C16:1)  (cytosol)
   Genes: WP_013778255.1

39. Acyl-phosphate:glycerol-3-phosphate acyltransferase (C16:1) (APG3PAT161)
   Glycerol 3-phosphate + Hexadecanoyl-phosphate (n-C16:1) -> 1-hexadec-9-enoyl-sn-glycerol 3-phosphate + H+ + Phosphate  (cytosol)
   Genes: WP_013777678.1

40. 1-hexadec-7-enoyl-sn-glycerol 3-phosphate O-acyltransferase (n-C16:1) (AGPAT161), EC 2.3.1.51
   1-hexadec-9-enoyl-sn-glycerol 3-phosphate + Cis-hexadec-9-enoyl-[acyl-carrier protein] (n-C16:1) -> Acyl carrier protein + 1,2-dihexadec-9-enoyl-sn-glycerol 3-phosphate  (cytosol)
   Genes: WP_013777291.1 or WP_013778412.1

41. CDP-diacylglycerol synthetase (n-C16:1) (DASYN161), EC 2.7.7.41
   CTP + H+ + 1,2-dihexadec-9-enoyl-sn-glycerol 3-phosphate -> CDP-1,2-dihexadec-9-enoylglycerol + Diphosphate  (cytosol)
   Genes: WP_013778328.1 or WP_013778341.1

42. Phosphatidylglycerol synthase (n-C16:1) (PGSA161), EC 2.7.8.5
   CDP-1,2-dihexadec-9-enoylglycerol + Glycerol 3-phosphate -> CMP + H+ + Phosphatidylglycerophosphate (dihexadec-9-enoyl, n-C16:1)  (cytosol)

43. Phosphatidylglycerol phosphate phosphatase (n-C16:1) (PGPP161), EC 3.1.3.27
   H2O + Phosphatidylglycerophosphate (dihexadec-9-enoyl, n-C16:1) -> Phosphatidylglycerol (dihexadec-9-enoyl, n-C16:1) + Phosphate  (cytosol)
   Genes: WP_013778140.1

44. Phosphatidate phosphatase (n-C16:1) (PAPA161)
   H2O + 1,2-dihexadec-9-enoyl-sn-glycerol 3-phosphate -> 1,2-Diacyl-sn-glycerol (dihexadec-9-enoyl, n-C16:1) + Phosphate  (cytosol)
   Genes: WP_013778140.1

45. Diacylglycerol kinase (n-C16:1) (DAGK161)
   1,2-Diacyl-sn-glycerol (dihexadec-9-enoyl, n-C16:1) + ATP -> ADP + H+ + 1,2-dihexadec-9-enoyl-sn-glycerol 3-phosphate  (cytosol)
   Genes: WP_013778182.1

46. Acyl-(acyl carrier protein):phosphate acyltransferase (C18:0) (ACPPAT180)
   H+ + Octadecanoyl-ACP (n-C18:0ACP) + Phosphate -> Acyl carrier protein + Octadecanoyl-phosphate (n-C18:0)  (cytosol)
   Genes: WP_013778255.1

47. Acyl-phosphate:glycerol-3-phosphate acyltransferase (C18:0) (APG3PAT180)
   Glycerol 3-phosphate + Octadecanoyl-phosphate (n-C18:0) -> 1-octadecanoyl-sn-glycerol 3-phosphate + H+ + Phosphate  (cytosol)
   Genes: WP_013777678.1

48. 1-octadecanoyl-sn-glycerol 3-phosphate O-acyltransferase (n-C18:0) (AGPAT180), EC 2.3.1.51
   1-octadecanoyl-sn-glycerol 3-phosphate + Octadecanoyl-ACP (n-C18:0ACP) -> Acyl carrier protein + 1,2-dioctadecanoyl-sn-glycerol 3-phosphate  (cytosol)
   Genes: WP_013777291.1 or WP_013778412.1

49. CDP-diacylglycerol synthetase (n-C18:0) (DASYN180), EC 2.7.7.41
   CTP + H+ + 1,2-dioctadecanoyl-sn-glycerol 3-phosphate -> CDP-1,2-dioctadecanoylglycerol + Diphosphate  (cytosol)
   Genes: WP_013778328.1 or WP_013778341.1

50. Phosphatidylglycerol synthase (n-C18:0) (PGSA180), EC 2.7.8.5
   CDP-1,2-dioctadecanoylglycerol + Glycerol 3-phosphate -> CMP + H+ + Phosphatidylglycerophosphate (dioctadecanoyl, n-C18:0)  (cytosol)

51. Phosphatidylglycerol phosphate phosphatase (n-C18:0) (PGPP180), EC 3.1.3.27
   H2O + Phosphatidylglycerophosphate (dioctadecanoyl, n-C18:0) -> Phosphatidylglycerol (dioctadecanoyl, n-C18:0) + Phosphate  (cytosol)
   Genes: WP_013778140.1

52. Phosphatidylserine syntase (n-C18:0) (PSSA180), EC 2.7.8.8
   CDP-1,2-dioctadecanoylglycerol + L-Serine -> CMP + H+ + Phosphatidylserine (dioctadecanoyl, n-C18:0)  (cytosol)

53. Phosphatidylserine decarboxylase (n-C18:0) (PSD180), EC 4.1.1.65
   H+ + Phosphatidylserine (dioctadecanoyl, n-C18:0) -> CO2 + Phosphatidylethanolamine (dioctadecanoyl, n-C18:0)  (cytosol)

54. Phosphatidate phosphatase (n-C18:0) (PAPA180)
   H2O + 1,2-dioctadecanoyl-sn-glycerol 3-phosphate -> 1,2-Diacyl-sn-glycerol (dioctadecanoyl, n-C18:0) + Phosphate  (cytosol)
   Genes: WP_013778140.1

55. Diacylglycerol kinase (n-C18:0) (DAGK180)
   1,2-Diacyl-sn-glycerol (dioctadecanoyl, n-C18:0) + ATP -> ADP + H+ + 1,2-dioctadecanoyl-sn-glycerol 3-phosphate  (cytosol)
   Genes: WP_013778182.1

56. Acyl-(acyl carrier protein):phosphate acyltransferase (C18:1) (ACPPAT181)
   H+ + Cis-octadec-11-enoyl-[acyl-carrier protein] (n-C18:1) + Phosphate -> Acyl carrier protein + Octadecanoyl-phosphate (n-C18:1)  (cytosol)
   Genes: WP_013778255.1

57. Acyl-phosphate:glycerol-3-phosphate acyltransferase (C18:1) (APG3PAT181)
   Glycerol 3-phosphate + Octadecanoyl-phosphate (n-C18:1) -> 1-octadec-11-enoyl-sn-glycerol 3-phosphate + H+ + Phosphate  (cytosol)
   Genes: WP_013777678.1

58. 1-octadec-7-enoyl-sn-glycerol 3-phosphate O-acyltransferase (n-C18:1) (AGPAT181), EC 2.3.1.51
   1-octadec-11-enoyl-sn-glycerol 3-phosphate + Cis-octadec-11-enoyl-[acyl-carrier protein] (n-C18:1) -> Acyl carrier protein + 1,2-dioctadec-11-enoyl-sn-glycerol 3-phosphate  (cytosol)
   Genes: WP_013777291.1 or WP_013778412.1

59. CDP-diacylglycerol synthetase (n-C18:1) (DASYN181), EC 2.7.7.41
   CTP + H+ + 1,2-dioctadec-11-enoyl-sn-glycerol 3-phosphate -> CDP-1,2-dioctadec-11-enoylglycerol + Diphosphate  (cytosol)
   Genes: WP_013778328.1 or WP_013778341.1

60. Phosphatidylglycerol synthase (n-C18:1) (PGSA181), EC 2.7.8.5
   CDP-1,2-dioctadec-11-enoylglycerol + Glycerol 3-phosphate -> CMP + H+ + Phosphatidylglycerophosphate (dioctadec-11-enoyl, n-C18:1)  (cytosol)

61. Phosphatidylglycerol phosphate phosphatase (n-C18:1) (PGPP181), EC 3.1.3.27
   H2O + Phosphatidylglycerophosphate (dioctadec-11-enoyl, n-C18:1) -> Phosphatidylglycerol (dioctadec-11-enoyl, n-C18:1) + Phosphate  (cytosol)
   Genes: WP_013778140.1

62. Phosphatidate phosphatase (n-C18:1) (PAPA181)
   H2O + 1,2-dioctadec-11-enoyl-sn-glycerol 3-phosphate -> 1,2-Diacyl-sn-glycerol (dioctadec-11-enoyl, n-C18:1) + Phosphate  (cytosol)
   Genes: WP_013778140.1

63. Diacylglycerol kinase (n-C18:1) (DAGK181)
   1,2-Diacyl-sn-glycerol (dioctadec-11-enoyl, n-C18:1) + ATP -> ADP + H+ + 1,2-dioctadec-11-enoyl-sn-glycerol 3-phosphate  (cytosol)
   Genes: WP_013778182.1

64. Diacylglycerol kinase (n-C14:1) (DAGK141)
   1,2-Diacyl-sn-glycerol (ditetradec-7-enoyl, n-C14:1) + ATP -> ADP + H+ + 1,2-ditetradec-7-enoyl-sn-glycerol 3-phosphate  (cytosol)

65. Lysophospholipase L2 (2-acylglycerophosphoethanolamine, n-C16:0) (LPLIPAL2E160), EC 3.1.1.5
   2-Acyl-sn-glycero-3-phosphoethanolamine (n-C16:0) + H2O -> Sn-Glycero-3-phosphoethanolamine + H+ + Hexadecanoate (n-C16:0)  (cytosol)
   Genes: WP_013777653.1

66. Glycerophosphodiester phosphodiesterase (Glycerophosphoethanolamine) (GPDDA2), EC 3.1.4.46
   Sn-Glycero-3-phosphoethanolamine + H2O -> Ethanolamine + Glycerol 3-phosphate + H+  (cytosol)

67. Glycerol-3-phosphate acyltransferase (C12:0) (G3PAT120), EC 2.3.1.15
   Dodecanoyl-ACP (n-C12:0ACP) + Glycerol 3-phosphate -> 1-dodecanoyl-sn-glycerol 3-phosphate + Acyl carrier protein  (cytosol)
   Genes: WP_013778255.1

68. Glycerol-3-phosphate acyltransferase (C14:0) (G3PAT140), EC 2.3.1.15
   Glycerol 3-phosphate + Myristoyl-ACP (n-C14:0ACP) -> 1-tetradecanoyl-sn-glycerol 3-phosphate + Acyl carrier protein  (cytosol)
   Genes: WP_013778255.1

69. Glycerol-3-phosphate acyltransferase (C16:0) (G3PAT160), EC 2.3.1.15
   Glycerol 3-phosphate + Palmitoyl-ACP (n-C16:0ACP) -> 1-hexadecanoyl-sn-glycerol 3-phosphate + Acyl carrier protein  (cytosol)
   Genes: WP_013778255.1

70. Glycerol-3-phosphate acyltransferase (C16:1) (G3PAT161), EC 2.3.1.15
   Glycerol 3-phosphate + Cis-hexadec-9-enoyl-[acyl-carrier protein] (n-C16:1) -> 1-hexadec-9-enoyl-sn-glycerol 3-phosphate + Acyl carrier protein  (cytosol)
   Genes: WP_013778255.1

71. Glycerol-3-phosphate acyltransferase (C18:0) (G3PAT180), EC 2.3.1.15
   Glycerol 3-phosphate + Octadecanoyl-ACP (n-C18:0ACP) -> 1-octadecanoyl-sn-glycerol 3-phosphate + Acyl carrier protein  (cytosol)
   Genes: WP_013778255.1

72. Glycerol-3-phosphate acyltransferase (C18:1) (G3PAT181), EC 2.3.1.15
   Glycerol 3-phosphate + Cis-octadec-11-enoyl-[acyl-carrier protein] (n-C18:1) -> 1-octadec-11-enoyl-sn-glycerol 3-phosphate + Acyl carrier protein  (cytosol)
   Genes: WP_013778255.1

73. Glycerol-3-phosphate dehydrogenase (NAD) (G3PD1), EC 1.1.1.94
   Glycerol 3-phosphate + NAD+ <-> Dihydroxyacetone phosphate + H+ + NADH  (cytosol)
   Genes: WP_013777683.1 or WP_013778229.1

74. Lysophospholipase L2 (2-acylglycerophosphoethanolamine, n-C18:0) (LPLIPAL2E180), EC 3.1.1.5
   2-Acyl-sn-glycero-3-phosphoethanolamine (n-C18:0) + H2O -> Sn-Glycero-3-phosphoethanolamine + H+ + Octadecanoate (n-C18:0)  (cytosol)
   Genes: WP_013777653.1

75. Lysophospholipase L2 (2-acylglycerophosphoglycerol, n-C16:1) (LPLIPAL2G161)
   2-Acyl-sn-glycero-3-phosphoglycerol (n-C16:1) + H2O -> Glycerophosphoglycerol + H+ + Hexadecenoate (n-C16:1)  (cytosol)

76. Glycerophosphodiester phosphodiesterase (Glycerophosphoglycerol) (GPDDA4), EC 3.1.4.46
   Glycerophosphoglycerol + H2O -> Glycerol + Glycerol 3-phosphate + H+  (cytosol)

77. Phosphatidylglycerol phosphate phosphatase (periplasm, n-C14:0) (PGPP120pp), EC 3.1.3.27
   H2O + Phosphatidylglycerophosphate (didodecanoyl, n-C12:0) -> Phosphatidylglycerol (didodecanoyl, n-C12:0) + Phosphate  (periplasm)
   Genes: WP_013778140.1

78. Cardiolipin synthase (periplasmic, n-C12:0) (CLPNS120pp)
   2 Phosphatidylglycerol (didodecanoyl, n-C12:0) <-> Cardiolipin (tetradodecanoyl, n-C12:0) + Glycerol  (periplasm)

79. Cardiolipin hydrolase (periplasm, n-C12:0) (CLPNH120pp)
   Cardiolipin (tetradodecanoyl, n-C12:0) + H2O -> H+ + 1,2-didodecanoyl-sn-glycerol 3-phosphate + Phosphatidylglycerol (didodecanoyl, n-C12:0)  (periplasm)

80. Phosphatidate phosphatase (periplasmic, n-C12:0) (PAPA120pp)
   H2O + 1,2-didodecanoyl-sn-glycerol 3-phosphate -> 1,2-Diacyl-sn-glycerol (didodecanoyl, n-C12:0) + Phosphate  (periplasm)
   Genes: WP_013778140.1

81. Phospholipase A2 (phosphatidylglycerol, n-C12:0) (periplasm) (PLIPA2G120pp)
   H2O + Phosphatidylglycerol (didodecanoyl, n-C12:0) -> 1-Acyl-sn-glycero-3-phosphoglycerol (n-C12:0) + Dodecanoate (n-C12:0) + H+  (periplasm)

82. Lysophospholipase L1 (2-acylglycerophosphoglycerol, n-C12:0) (periplasm) (LPLIPAL1G120pp)
   1-Acyl-sn-glycero-3-phosphoglycerol (n-C12:0) + H2O -> Dodecanoate (n-C12:0) + Glycerophosphoglycerol + H+  (periplasm)

83. Cardiolipin synthase (periplasmic, n-C14:0) (CLPNS140pp)
   2 Phosphatidylglycerol (ditetradecanoyl, n-C14:0) <-> Cardiolipin (tetratetradecanoyl, n-C14:0) + Glycerol  (periplasm)

84. Cardiolipin hydrolase (periplasm, n-C14:0) (CLPNH140pp)
   Cardiolipin (tetratetradecanoyl, n-C14:0) + H2O -> H+ + 1,2-ditetradecanoyl-sn-glycerol 3-phosphate + Phosphatidylglycerol (ditetradecanoyl, n-C14:0)  (periplasm)

85. Phosphatidate phosphatase (periplasmic, n-C14:0) (PAPA140pp)
   H2O + 1,2-ditetradecanoyl-sn-glycerol 3-phosphate -> 1,2-Diacyl-sn-glycerol (ditetradecanoyl, n-C14:0) + Phosphate  (periplasm)
   Genes: WP_013778140.1

86. Phospholipase A2 (phosphatidylglycerol, n-C14:0) (periplasm) (PLIPA2G140pp)
   H2O + Phosphatidylglycerol (ditetradecanoyl, n-C14:0) -> 1-Acyl-sn-glycero-3-phosphoglycerol (n-C14:0) + H+ + Tetradecanoate (n-C14:0)  (periplasm)

87. Lysophospholipase L1 (2-acylglycerophosphoglycerol, n-C14:0) (periplasm) (LPLIPAL1G140pp)
   1-Acyl-sn-glycero-3-phosphoglycerol (n-C14:0) + H2O -> Glycerophosphoglycerol + H+ + Tetradecanoate (n-C14:0)  (periplasm)

88. Cardiolipin synthase (periplasmic, n-C14:1) (CLPNS141pp)
   2 Phosphatidylglycerol (ditetradec-7-enoyl, n-C14:1) <-> Cardiolipin (tetratetradec-7-enoyl, n-C14:1) + Glycerol  (periplasm)

89. Cardiolipin hydrolase (periplasm, n-C14:1) (CLPNH141pp)
   Cardiolipin (tetratetradec-7-enoyl, n-C14:1) + H2O -> H+ + 1,2-ditetradec-7-enoyl-sn-glycerol 3-phosphate + Phosphatidylglycerol (ditetradec-7-enoyl, n-C14:1)  (periplasm)

90. Phosphatidate phosphatase (periplasmic, n-C14:1) (PAPA141pp)
   H2O + 1,2-ditetradec-7-enoyl-sn-glycerol 3-phosphate -> 1,2-Diacyl-sn-glycerol (ditetradec-7-enoyl, n-C14:1) + Phosphate  (periplasm)
   Genes: WP_013778140.1

91. Phospholipase A2 (phosphatidate, n-C14:1) (periplasm) (PLIPA2A141pp), EC 3.1.1.4
   H2O + 1,2-ditetradec-7-enoyl-sn-glycerol 3-phosphate -> 1-tetradec-7-enoyl-sn-glycerol 3-phosphate + H+ + Tetradecenoate (n-C14:1)  (periplasm)

92. Lysophospholipase L1 (2-acylglycerophosphotidate, n-C14:1) (periplasm) (LPLIPAL1A141pp), EC 3.1.1.5
   1-tetradec-7-enoyl-sn-glycerol 3-phosphate + H2O -> Glycerol 3-phosphate + H+ + Tetradecenoate (n-C14:1)  (periplasm)

93. Cardiolipin synthase (periplasmic, n-C16:0) (CLPNS160pp)
   2 Phosphatidylglycerol (dihexadecanoyl, n-C16:0) <-> Cardiolipin (tetrahexadecanoyl, n-C16:0) + Glycerol  (periplasm)

94. Cardiolipin hydrolase (periplasm, n-C16:0) (CLPNH160pp)
   Cardiolipin (tetrahexadecanoyl, n-C16:0) + H2O -> H+ + 1,2-dihexadecanoyl-sn-glycerol 3-phosphate + Phosphatidylglycerol (dihexadecanoyl, n-C16:0)  (periplasm)

95. Phosphatidate phosphatase (periplasmic, n-C16:0) (PAPA160pp), EC 3.1.3.4
   H2O + 1,2-dihexadecanoyl-sn-glycerol 3-phosphate -> 1,2-Diacyl-sn-glycerol (dihexadecanoyl, n-C16:0) + Phosphate  (periplasm)
   Genes: WP_013778140.1

96. Phospholipase A2 (phosphatidylglycerol, n-C16:0) (periplasm) (PLIPA2G160pp)
   H2O + Phosphatidylglycerol (dihexadecanoyl, n-C16:0) -> 1-Acyl-sn-glycero-3-phosphoglycerol (n-C16:0) + H+ + Hexadecanoate (n-C16:0)  (periplasm)

97. Lysophospholipase L1 (2-acylglycerophosphoglycerol, n-C16:0) (periplasm) (LPLIPAL1G160pp)
   1-Acyl-sn-glycero-3-phosphoglycerol (n-C16:0) + H2O -> Glycerophosphoglycerol + H+ + Hexadecanoate (n-C16:0)  (periplasm)

98. Cardiolipin synthase (periplasmic, n-C16:1) (CLPNS161pp)
   2 Phosphatidylglycerol (dihexadec-9-enoyl, n-C16:1) <-> Cardiolipin (tetrahexadec-9-enoyl, n-C16:1) + Glycerol  (periplasm)

99. Cardiolipin hydrolase (periplasm, n-C16:1) (CLPNH161pp)
   Cardiolipin (tetrahexadec-9-enoyl, n-C16:1) + H2O -> H+ + 1,2-dihexadec-9-enoyl-sn-glycerol 3-phosphate + Phosphatidylglycerol (dihexadec-9-enoyl, n-C16:1)  (periplasm)

100. Phosphatidate phosphatase (periplasmic, n-C16:1) (PAPA161pp)
   H2O + 1,2-dihexadec-9-enoyl-sn-glycerol 3-phosphate -> 1,2-Diacyl-sn-glycerol (dihexadec-9-enoyl, n-C16:1) + Phosphate  (periplasm)
   Genes: WP_013778140.1

101. Phospholipase A1 (phosphatidylglycerol, n-C16:1) (periplasm) (PLIPA1G161pp)
   H2O + Phosphatidylglycerol (dihexadec-9-enoyl, n-C16:1) -> 2-Acyl-sn-glycero-3-phosphoglycerol (n-C16:1) + H+ + Hexadecenoate (n-C16:1)  (periplasm)

102. Cardiolipin synthase (periplasmic, n-C18:0) (CLPNS180pp)
   2 Phosphatidylglycerol (dioctadecanoyl, n-C18:0) <-> Cardiolipin (tetraoctadecanoyl, n-C18:0) + Glycerol  (periplasm)

103. Cardiolipin hydrolase (periplasm, n-C18:0) (CLPNH180pp)
   Cardiolipin (tetraoctadecanoyl, n-C18:0) + H2O -> H+ + 1,2-dioctadecanoyl-sn-glycerol 3-phosphate + Phosphatidylglycerol (dioctadecanoyl, n-C18:0)  (periplasm)

104. Phosphatidate phosphatase (periplasmic, n-C18:0) (PAPA180pp)
   H2O + 1,2-dioctadecanoyl-sn-glycerol 3-phosphate -> 1,2-Diacyl-sn-glycerol (dioctadecanoyl, n-C18:0) + Phosphate  (periplasm)
   Genes: WP_013778140.1

105. Phospholipase A2 (phosphatidylglycerol, n-C18:0) (periplasm) (PLIPA2G180pp)
   H2O + Phosphatidylglycerol (dioctadecanoyl, n-C18:0) -> 1-Acyl-sn-glycero-3-phosphoglycerol (n-C18:0) + H+ + Octadecanoate (n-C18:0)  (periplasm)

106. Lysophospholipase L1 (2-acylglycerophosphoglycerol, n-C18:0) (periplasm) (LPLIPAL1G180pp)
   1-Acyl-sn-glycero-3-phosphoglycerol (n-C18:0) + H2O -> Glycerophosphoglycerol + H+ + Octadecanoate (n-C18:0)  (periplasm)

107. Cardiolipin synthase (periplasmic, n-C18:1) (CLPNS181pp)
   2 Phosphatidylglycerol (dioctadec-11-enoyl, n-C18:1) <-> Cardiolipin (tetraoctadec-11-enoyl, n-C18:1) + Glycerol  (periplasm)

108. Cardiolipin hydrolase (periplasm, n-C18:1) (CLPNH181pp)
   Cardiolipin (tetraoctadec-11-enoyl, n-C18:1) + H2O -> H+ + 1,2-dioctadec-11-enoyl-sn-glycerol 3-phosphate + Phosphatidylglycerol (dioctadec-11-enoyl, n-C18:1)  (periplasm)

109. Phosphatidate phosphatase (periplasmic, n-C18:1) (PAPA181pp)
   H2O + 1,2-dioctadec-11-enoyl-sn-glycerol 3-phosphate -> 1,2-Diacyl-sn-glycerol (dioctadec-11-enoyl, n-C18:1) + Phosphate  (periplasm)
   Genes: WP_013778140.1

110. Phospholipase A2 (phosphatidylglycerol, n-C18:1) (periplasm) (PLIPA2G181pp)
   H2O + Phosphatidylglycerol (dioctadec-11-enoyl, n-C18:1) -> 1-Acyl-sn-glycero-3-phosphoglycerol (n-C18:1) + H+ + Octadecenoate (n-C18:1)  (periplasm)

111. Lysophospholipase L1 (2-acylglycerophosphoglycerol, n-C18:1) (periplasm) (LPLIPAL1G181pp)
   1-Acyl-sn-glycero-3-phosphoglycerol (n-C18:1) + H2O -> Glycerophosphoglycerol + H+ + Octadecenoate (n-C18:1)  (periplasm)

112. Phosphatidylglycerol phosphate phosphatase (periplasm, n-C14:0) (PGPP140pp)
   H2O + Phosphatidylglycerophosphate (ditetradecanoyl, n-C14:0) -> Phosphatidylglycerol (ditetradecanoyl, n-C14:0) + Phosphate  (periplasm)
   Genes: WP_013778140.1

113. Phosphatidylglycerol phosphate phosphatase (periplasm, n-C14:1) (PGPP141pp)
   H2O + Phosphatidylglycerophosphate (ditetradec-7-enoyl, n-C14:1) -> Phosphatidylglycerol (ditetradec-7-enoyl, n-C14:1) + Phosphate  (periplasm)
   Genes: WP_013778140.1

114. Phosphatidylglycerol phosphate phosphatase (periplasm, n-C16:0) (PGPP160pp), EC 3.1.3.27
   H2O + Phosphatidylglycerophosphate (dihexadecanoyl, n-C16:0) -> Phosphatidylglycerol (dihexadecanoyl, n-C16:0) + Phosphate  (periplasm)
   Genes: WP_013778140.1

115. Phosphatidylglycerol phosphate phosphatase (periplasm, n-C16:1) (PGPP161pp), EC 3.1.3.27
   H2O + Phosphatidylglycerophosphate (dihexadec-9-enoyl, n-C16:1) -> Phosphatidylglycerol (dihexadec-9-enoyl, n-C16:1) + Phosphate  (periplasm)
   Genes: WP_013778140.1

116. Phosphatidylglycerol phosphate phosphatase (periplasm, n-C18:0) (PGPP180pp), EC 3.1.3.27
   H2O + Phosphatidylglycerophosphate (dioctadecanoyl, n-C18:0) -> Phosphatidylglycerol (dioctadecanoyl, n-C18:0) + Phosphate  (periplasm)
   Genes: WP_013778140.1

117. Phosphatidylglycerol phosphate phosphatase (periplasm, n-C18:1) (PGPP181pp), EC 3.1.3.27
   H2O + Phosphatidylglycerophosphate (dioctadec-11-enoyl, n-C18:1) -> Phosphatidylglycerol (dioctadec-11-enoyl, n-C18:1) + Phosphate  (periplasm)
   Genes: WP_013778140.1

118. Phospholipase A1 (phosphatidylethanolamine, n-C12:0) (periplasm) (PLIPA1E120pp)
   H2O + Phosphatidylethanolamine (didodecanoyl, n-C12:0) -> 2-Acyl-sn-glycero-3-phosphoethanolamine (n-C12:0) + Dodecanoate (n-C12:0) + H+  (periplasm)

119. Phospholipase A1 (phosphatidylethanolamine, n-C14:0) (periplasm) (PLIPA1E140pp)
   H2O + Phosphatidylethanolamine (ditetradecanoyl, n-C14:0) -> 2-Acyl-sn-glycero-3-phosphoethanolamine (n-C14:0) + H+ + Tetradecanoate (n-C14:0)  (periplasm)

120. Phospholipase A1 (phosphatidylethanolamine, n-C14:1) (periplasm) (PLIPA1E141pp)
   H2O + Phosphatidylethanolamine (ditetradec-7-enoyl, n-C14:1) -> 2-Acyl-sn-glycero-3-phosphoethanolamine (n-C14:1) + H+ + Tetradecenoate (n-C14:1)  (periplasm)

121. Phospholipase A1 (phosphatidylethanolamine, n-C16:0) (periplasm) (PLIPA1E160pp), EC 3.1.1.32
   H2O + Phosphatidylethanolamine (dihexadecanoyl, n-C16:0) -> 2-Acyl-sn-glycero-3-phosphoethanolamine (n-C16:0) + H+ + Hexadecanoate (n-C16:0)  (periplasm)

122. Phospholipase A1 (phosphatidylethanolamine, n-C18:0) (periplasm) (PLIPA1E180pp), EC 3.1.1.32
   H2O + Phosphatidylethanolamine (dioctadecanoyl, n-C18:0) -> 2-Acyl-sn-glycero-3-phosphoethanolamine (n-C18:0) + H+ + Octadecanoate (n-C18:0)  (periplasm)

123. Phospholipase A1 (phosphatidylethanolamine, n-C18:1) (periplasm) (PLIPA1E181pp)
   H2O + Phosphatidylethanolamine (dioctadec-11-enoyl, n-C18:1) -> 2-Acyl-sn-glycero-3-phosphoethanolamine (n-C18:1) + H+ + Octadecenoate (n-C18:1)  (periplasm)